# Protein homeostasis > protein quality control > ER Quality Control (ERQC) machinery > BiP chaperone system > nucleotide exchange factor (Sil1)

Organism: Tarenaya hassleriana
Source: MapMan bin assignment (PLAZA 5.0)

Genes assigned to this bin (1):
- THA.LOC104823032

Identifier: 19.1.1.2.6
Parent bin: Protein homeostasis > protein quality control > ER Quality Control (ERQC) machinery > BiP chaperone system
